Pyridoxine 5'-phosphate biosynthesis in Leptocoma aspasia

Class: Cofactor biosynthesis. Proteins placed by automatic annotation (unreviewed entries).

Sub-pathway: pyridoxine 5'-phosphate from D-erythrose 4-phosphate
Step 3 of 5: phosphoserine transaminase (EC 2.6.1.52). Genes: Psat1 (LEPASP_R02494, A0A7L0VKC4)
  O-phospho-L-serine + 2-oxoglutarate = 3-phosphooxypyruvate + L-glutamate [RHEA:14329]
